Pyrimidine metabolism - Staphylococcus hominis
KEGG pathway shom00240
Organism: Staphylococcus hominis (Prokaryotes > Bacteria > Bacilli > Staphylococcus)
Derived from the reference map by orthology, which does not show that the pathway is active here.
Class: Metabolism > Nucleotide metabolism

Pyrimidine ribonucleotide biosynthesis, UMP => UDP/UTP,CDP/CTP (module M00052, complete in this genome)
(1) UMP <=> UDP. ATP + UMP <=> ADP + UDP (R00158, EC 2.7.4.22). Catalysed by uridylate kinase: EGX58_00495.
(2) UDP <=> UTP. ATP + UDP <=> ADP + UTP (R00156, EC 2.7.4.6). Catalysed by nucleoside-diphosphate kinase: EGX58_10600.
(3) UTP => CTP. ATP + UTP + Ammonia <=> ADP + Orthophosphate + CTP (R00571, EC 6.3.4.2). Catalysed by CTP synthase: EGX58_07990. Alternatively: ATP + UTP + L-Glutamine + H2O <=> ADP + Orthophosphate + CTP + L-Glutamate (R00573, EC 6.3.4.2). Catalysed by CTP synthase: EGX58_07990.
(4) CTP <=> CDP. ATP + CDP <=> ADP + CTP (R00570, EC 2.7.4.6). Catalysed by nucleoside-diphosphate kinase: EGX58_10600.

Deoxyribonucleotide biosynthesis, ADP/GDP/CDP/UDP => dATP/dGTP/dCTP/dUTP (module M00053, complete in this genome)
(1) ADP => dADP. dADP + Thioredoxin disulfide + H2O <=> Thioredoxin + ADP (R02017, EC 1.17.4.1). Catalysed by ribonucleoside-diphosphate reductase alpha chain: nrdE (EGX58_02630); ribonucleoside-diphosphate reductase beta chain: nrdF (EGX58_02625).
(2) dADP => dATP. ATP + dADP <=> ADP + dATP (R01137, EC 2.7.4.6). Catalysed by nucleoside-diphosphate kinase: EGX58_10600.
(3) New starting compound: GDP => dGDP. dGDP + Thioredoxin disulfide + H2O <=> GDP + Thioredoxin (R02019, EC 1.17.4.1). Catalysed by ribonucleoside-diphosphate reductase alpha chain: nrdE; ribonucleoside-diphosphate reductase beta chain: nrdF.
(4) dGDP => dGTP. ATP + dGDP <=> ADP + dGTP (R01857, EC 2.7.4.6). Catalysed by nucleoside-diphosphate kinase: EGX58_10600.
(5) New starting compound: CDP => dCDP. dCDP + Thioredoxin disulfide + H2O <=> Thioredoxin + CDP (R02024, EC 1.17.4.1). Catalysed by ribonucleoside-diphosphate reductase alpha chain: nrdE; ribonucleoside-diphosphate reductase beta chain: nrdF.
(6) dCDP <=> dCTP. ATP + dCDP <=> ADP + dCTP (R02326, EC 2.7.4.6). Catalysed by nucleoside-diphosphate kinase: EGX58_10600.
(7) New starting compound: UDP => dUDP. dUDP + Thioredoxin disulfide + H2O <=> Thioredoxin + UDP (R02018, EC 1.17.4.1). Catalysed by ribonucleoside-diphosphate reductase alpha chain: nrdE; ribonucleoside-diphosphate reductase beta chain: nrdF.
(8) dUDP <=> dUTP. ATP + dUDP <=> ADP + dUTP (R02331, EC 2.7.4.6). Catalysed by nucleoside-diphosphate kinase: EGX58_10600.

De novo pyrimidine biosynthesis, glutamine (+ PRPP) => UMP (module M00051, partly present)
(1) L-Glutamine => Carbamoyl phosphate. 2 ATP + L-Glutamine + HCO3- + H2O <=> 2 ADP + Orthophosphate + L-Glutamate + Carbamoyl phosphate (R00575, EC 6.3.5.5). Catalysed by carbamoyl-phosphate synthase large subunit: EGX58_00765; carbamoyl-phosphate synthase small subunit: EGX58_00770.
(2) Carbamoyl phosphate => N-Carbamoyl-L-aspartate. Carbamoyl phosphate + L-Aspartate <=> Orthophosphate + N-Carbamoyl-L-aspartate (R01397, EC 2.1.3.2). Catalysed by aspartate carbamoyltransferase catalytic subunit: EGX58_00780.
(3) N-Carbamoyl-L-aspartate <=> (S)-Dihydroorotate. (S)-Dihydroorotate + H2O <=> N-Carbamoyl-L-aspartate (R01993, EC 3.5.2.3). Catalysed by dihydroorotase: EGX58_00775.
(4) (S)-Dihydroorotate <=> Orotate. (S)-Dihydroorotate + Fumarate <=> Orotate + Succinate (R01867, EC 1.3.98.1). Catalysed by dihydroorotate dehydrogenase (fumarate): EGX58_05985.
(5) Orotate + 5-Phospho-alpha-D-ribose 1-diphosphate <=> Orotidine 5'-phosphate. Orotidine 5'-phosphate + Diphosphate <=> Orotate + 5-Phospho-alpha-D-ribose 1-diphosphate (R01870, EC 2.4.2.10). Catalysed by orotate phosphoribosyltransferase: EGX58_00755.
(6) Orotidine 5'-phosphate => UMP. Orotidine 5'-phosphate <=> UMP + CO2 (R00965, EC 4.1.1.23). Catalysed by orotidine-5'-phosphate decarboxylase: EGX58_00760.

Pyrimidine deoxyribonucleotide biosynthesis, UDP => dTTP (module M00938, partly present)
(1) UDP => dUDP. Reaction R02018 (nrdE, nrdF), as in step 7 of module M00053.
(2) dUDP <=> dUTP. Reaction R02331 (EGX58_10600), as in step 8 of module M00053.
(3) dUTP => dUMP. Reaction R02100. No gene is listed for this step.
(4) dUMP => dTMP. dUMP + 5,10-Methylenetetrahydrofolate <=> Dihydrofolate + dTMP (R02101, EC 2.1.1.45). Catalysed by thymidylate synthase: EGX58_10765.
(5) dTMP => dTDP. ATP + dTMP <=> ADP + dTDP (R02094, EC 2.7.4.9). Catalysed by dTMP kinase: EGX58_03955.
(6) dTDP <=> dTTP. ATP + dTDP <=> ADP + dTTP (R02093, EC 2.7.4.6). Catalysed by nucleoside-diphosphate kinase: EGX58_10600.

Further reactions
  Uracil => UMP. UMP + Diphosphate <=> Uracil + 5-Phospho-alpha-D-ribose 1-diphosphate (R00966, EC 2.4.2.9). Catalysed by uracil phosphoribosyltransferase: EGX58_08065; pyrimidine operon attenuation protein / uracil phosphoribosyltransferase: pyrR (EGX58_00790).
  UMP => Uridine. UMP + H2O <=> Uridine + Orthophosphate (R00963, EC 3.1.3.5). Catalysed by 2',3'-cyclic-nucleotide 2'-phosphodiesterase / 3'-nucleotidase / 5'-nucleotidase: EGX58_03505.
  Uridine => UMP. ATP + Uridine <=> ADP + UMP (R00964, EC 2.7.1.48). Catalysed by uridine kinase: EGX58_09970.
  Uridine => UMP. UTP + Uridine <=> UDP + UMP (R00967). Catalysed by uridine kinase: EGX58_09970.
  Uridine => UMP. GTP + Uridine <=> GDP + UMP (R00968, EC 2.7.1.48). Catalysed by uridine kinase: EGX58_09970.
  Uridine => UMP. ITP + Uridine <=> IDP + UMP (R00970). Catalysed by uridine kinase: EGX58_09970.
  Uridine <=> Uracil. Uridine + Orthophosphate <=> Uracil + alpha-D-Ribose 1-phosphate (R01876, EC 2.4.2.2). Catalysed by pyrimidine-nucleoside phosphorylase: EGX58_07940.
  Uridine => UMP. dGTP + Uridine <=> dGDP + UMP (R01880). Catalysed by uridine kinase: EGX58_09970.
  Uridine => UMP. dTTP + Uridine <=> dTDP + UMP (R02097). Catalysed by uridine kinase: EGX58_09970.
  Uridine => UMP. dCTP + Uridine <=> dCDP + UMP (R02327). Catalysed by uridine kinase: EGX58_09970.
  Uridine => UMP. dUTP + Uridine <=> dUDP + UMP (R02332). Catalysed by uridine kinase: EGX58_09970.
  dUMP => dUDP. ATP + dUMP <=> ADP + dUDP (R02098, EC 2.7.4.9). Catalysed by dTMP kinase: EGX58_03955.
  dUMP => Deoxyuridine. dUMP + H2O <=> Deoxyuridine + Orthophosphate (R02102, EC 3.1.3.5). Catalysed by 2',3'-cyclic-nucleotide 2'-phosphodiesterase / 3'-nucleotidase / 5'-nucleotidase: EGX58_03505.
  Deoxyuridine => dUMP. ATP + Deoxyuridine <=> ADP + dUMP (R02099, EC 2.7.1.21). Catalysed by thymidine kinase: EGX58_08030.
  Deoxyuridine <=> Uracil. Deoxyuridine + Orthophosphate <=> Uracil + 2-Deoxy-D-ribose 1-phosphate (R02484, EC 2.4.2.2). Catalysed by pyrimidine-nucleoside phosphorylase: EGX58_07940.
  dTMP => Thymidine. dTMP + H2O <=> Thymidine + Orthophosphate (R01569, EC 3.1.3.5). Catalysed by 2',3'-cyclic-nucleotide 2'-phosphodiesterase / 3'-nucleotidase / 5'-nucleotidase: EGX58_03505.
  Thymidine => dTMP. ATP + Thymidine <=> ADP + dTMP (R01567, EC 2.7.1.21). Catalysed by thymidine kinase: EGX58_08030.
  Thymidine <=> Thymine + 2-Deoxy-D-ribose 1-phosphate. Thymidine + Orthophosphate <=> Thymine + 2-Deoxy-D-ribose 1-phosphate (R01570, EC 2.4.2.2). Catalysed by pyrimidine-nucleoside phosphorylase: EGX58_07940.
  Cytosine <=> Cytidine. Cytidine + Orthophosphate <=> Cytosine + alpha-D-Ribose 1-phosphate (R02296, EC 2.4.2.2). Catalysed by pyrimidine-nucleoside phosphorylase: EGX58_07940.
  Cytidine => CMP. ATP + Cytidine <=> ADP + CMP (R00513, EC 2.7.1.48). Catalysed by uridine kinase: EGX58_09970.
  CMP => Cytidine. CMP + H2O <=> Cytidine + Orthophosphate (R00511, EC 3.1.3.5). Catalysed by 2',3'-cyclic-nucleotide 2'-phosphodiesterase / 3'-nucleotidase / 5'-nucleotidase: EGX58_03505.
  Cytidine => CMP. UTP + Cytidine <=> UDP + CMP (R00516). Catalysed by uridine kinase: EGX58_09970.
  CMP <=> CDP. ATP + CMP <=> ADP + CDP (R00512, EC 2.7.4.25). Catalysed by CMP/dCMP kinase: EGX58_10560.
  dCMP => dUMP. dCMP + H2O <=> dUMP + Ammonia (R01663, EC 3.5.4.12). Catalysed by dCMP deaminase: EGX58_10060.
  dCMP => Deoxycytidine. dCMP + H2O <=> Deoxycytidine + Orthophosphate (R01664, EC 3.1.3.5). Catalysed by 2',3'-cyclic-nucleotide 2'-phosphodiesterase / 3'-nucleotidase / 5'-nucleotidase: EGX58_03505.
  Deoxycytidine => dCMP. ATP + Deoxycytidine <=> ADP + dCMP (R01666, EC 2.7.1.74). Catalysed by deoxyadenosine/deoxycytidine kinase: EGX58_03380.
  dCMP <=> dCDP. ATP + dCMP <=> ADP + dCDP (R01665, EC 2.7.4.25). Catalysed by CMP/dCMP kinase: EGX58_10560.
  2'-Deoxy-5-hydroxymethylcytidine-5'-diphosphate => 2'-Deoxy-5-hydroxymethylcytidine-5'-triphosphate. 2'-Deoxy-5-hydroxymethylcytidine-5'-diphosphate + ATP <=> 2'-Deoxy-5-hydroxymethylcytidine-5'-triphosphate + ADP (R00139, EC 2.7.4.6). Catalysed by nucleoside-diphosphate kinase: EGX58_10600.
  Deoxycytidine => Deoxyuridine. Deoxycytidine + H2O <=> Deoxyuridine + Ammonia (R02485, EC 3.5.4.5). Catalysed by cytidine deaminase: cdd (EGX58_10160).
  Cytidine => CMP. GTP + Cytidine <=> GDP + CMP (R00517, EC 2.7.1.48). Catalysed by uridine kinase: EGX58_09970.
  Cytidine => CMP. dATP + Cytidine <=> dADP + CMP (R01548). Catalysed by uridine kinase: EGX58_09970.
  Cytidine => Uridine. Cytidine + H2O <=> Uridine + Ammonia (R01878, EC 3.5.4.5). Catalysed by cytidine deaminase: cdd.
  Cytidine => CMP. dGTP + Cytidine <=> dGDP + CMP (R02091). Catalysed by uridine kinase: EGX58_09970.
  Cytidine => CMP. dCTP + Cytidine <=> dCDP + CMP (R02371). Catalysed by uridine kinase: EGX58_09970.
  Cytidine => CMP. dUTP + Cytidine <=> dUDP + CMP (R02372). Catalysed by uridine kinase: EGX58_09970.
  2',3'-Cyclic UMP => 3'-UMP. 2',3'-Cyclic UMP + H2O <=> 3'-UMP (R03538, EC 3.1.4.16). Catalysed by 2',3'-cyclic-nucleotide 2'-phosphodiesterase / 3'-nucleotidase: EGX58_05455; 2',3'-cyclic-nucleotide 2'-phosphodiesterase / 3'-nucleotidase / 5'-nucleotidase: EGX58_03505; 2',3'-cyclic-nucleotide 2'-phosphodiesterase: EGX58_00345.
  3'-UMP => Uridine. 3'-UMP + H2O <=> Uridine + Orthophosphate (R01877, EC 3.1.3.6). Catalysed by 2',3'-cyclic-nucleotide 2'-phosphodiesterase / 3'-nucleotidase: EGX58_05455; 2',3'-cyclic-nucleotide 2'-phosphodiesterase / 3'-nucleotidase / 5'-nucleotidase: EGX58_03505.
  2',3'-Cyclic CMP => 3'-CMP. 2',3'-Cyclic CMP + H2O <=> 3'-CMP (R03929, EC 3.1.4.16). Catalysed by 2',3'-cyclic-nucleotide 2'-phosphodiesterase / 3'-nucleotidase: EGX58_05455; 2',3'-cyclic-nucleotide 2'-phosphodiesterase / 3'-nucleotidase / 5'-nucleotidase: EGX58_03505; 2',3'-cyclic-nucleotide 2'-phosphodiesterase: EGX58_00345.
  3'-CMP => Cytidine. 3'-CMP + H2O <=> Cytidine + Orthophosphate (R02370, EC 3.1.3.6). Catalysed by 2',3'-cyclic-nucleotide 2'-phosphodiesterase / 3'-nucleotidase: EGX58_05455; 2',3'-cyclic-nucleotide 2'-phosphodiesterase / 3'-nucleotidase / 5'-nucleotidase: EGX58_03505.

Modules complete in this genome
  Pyrimidine ribonucleotide biosynthesis, UMP => UDP/UTP,CDP/CTP (M00052)
  Deoxyribonucleotide biosynthesis, ADP/GDP/CDP/UDP => dATP/dGTP/dCTP/dUTP (M00053)
